Chlorocyclohexane and chlorobenzene degradation in unclassified Christensenellaceae-Catabacteriaceae (metagenomic species pangenome msp_1094)
Subsystem of Gut microbiome atlas model msp_1094, a genome-scale metabolic model of unclassified Christensenellaceae-Catabacteriaceae (metagenomic species pangenome msp_1094). It holds 5 reactions.
The model file names no subsystems; reactions are grouped by the subsystem or pathway that their identifiers have in BiGG, VMH, KEGG or MetaCyc, so a group may be only a fragment of its pathway.

reaction | equation | compartment | EC | gene rule | PMID
Chloroacetic acid halidohydrolase | H2O + Chloroacetic acid <=> H+ + Cl- + Glycolate | cytosol | 3.8.1.2, 3.8.1.3 | - | -
1,3,4,6-Tetrachloro-1,4-cyclohexadiene chlorohydrolase | H2O + 1,3,4,6-Tetrachloro-1,4-cyclohexadiene <=> H+ + Cl- + 2,4,5-Trichloro-2,5-cyclohexadiene-1-ol | cytosol | 3.8.1.5 | - | -
rxn03671 | H2O + 2,4,5-Trichloro-2,5-cyclohexadiene-1-ol <=> H+ + Cl- + 2,5-Dichloro-2,5-cyclohexadiene-1,4-diol | cytosol | 3.8.1.5 | - | -
beta-hexachlorocyclohexane halidohydrolase | H2O + beta-BHC <=> H+ + Cl- + beta-2,3,4,5,6-Pentachlorocyclohexanol | cytosol | 3.8.1.5 | - | -
beta-2,3,4,5,6-Pentachlorocyclohexanol halidohydrolase | H2O + beta-2,3,4,5,6-Pentachlorocyclohexanol <=> H+ + Cl- + beta-2,3,5,6-Tetrachloro-1,4-cyclohexanediol | cytosol | 3.8.1.5 | - | -